One subsystem of EMBL GEMs Williamsia sterculiae CPCC 203464, a genome-scale metabolic model of Williamsia sterculiae CPCC 203464: 27 reactions and 29 genes.
The model file names no subsystems; reactions are grouped by the subsystem or pathway that their identifiers have in BiGG, VMH, KEGG or MetaCyc, so a group may be only a fragment of its pathway.

1. Acetylornithine deacetylase, EC 3.5.1.16
   N2-Acetyl-L-ornithine + H2O → Acetate + Ornithine  (cytosol)
   Genes: WP_076475784.1 or WP_076477907.1

2. Ornithine carbamoyltransferase, EC 2.1.3.3
   Carbamoyl phosphate + Ornithine ⇌ L-Citrulline + H+ + Phosphate  (cytosol)
   Genes: WP_076482970.1

3. Argininosuccinate synthase, EC 6.3.4.5
   L-Aspartate + ATP + L-Citrulline → AMP + N(omega)-(L-Arginino)succinate + H+ + Diphosphate  (cytosol)
   Genes: WP_076482972.1

4. Argininosuccinate lyase, EC 4.3.2.1
   N(omega)-(L-Arginino)succinate ⇌ L-Arginine + Fumarate  (cytosol)
   Genes: WP_076482973.1

5. Arginine decarboxylase, EC 4.1.1.19
   L-Arginine + H+ → Agmatine + CO2  (cytosol)

6. Agmatinase, EC 3.5.3.11
   Agmatine + H2O → Putrescine + Urea  (cytosol)
   Genes: WP_076479609.1

7. Putrescine Transaminase, EC 2.6.1.82
   2-Oxoglutarate + Putrescine → 4-Aminobutanal + L-Glutamate  (cytosol)

8. Aminobutyraldehyde dehydrogenase, EC 1.2.1.3
   4-Aminobutanal + H2O + Nicotinamide adenine dinucleotide → 4-Aminobutanoate + 2 H+ + Nicotinamide adenine dinucleotide - reduced  (cytosol)
   Genes: WP_076476644.1 or WP_076477023.1

9. 4-aminobutyrate transaminase, EC 2.6.1.19
   4-Aminobutanoate + 2-Oxoglutarate → L-Glutamate + Succinic semialdehyde  (cytosol)
   Genes: WP_076476008.1 or WP_076477019.1

10. N-acetylglutamate synthase, EC 2.3.1.1
   Acetyl-CoA + L-Glutamate → N-Acetyl-L-glutamate + Coenzyme A + H+  (cytosol)
   Genes: WP_076477585.1 or WP_076482967.1

11. Acetylglutamate kinase, EC 2.7.2.8
   N-Acetyl-L-glutamate + ATP → N-Acetyl-L-glutamyl 5-phosphate + ADP  (cytosol)
   Genes: WP_076482968.1

12. N-acetyl-g-glutamyl-phosphate reductase, EC 1.2.1.38
   N-Acetyl-L-glutamate 5-semialdehyde + Nicotinamide adenine dinucleotide phosphate + Phosphate ⇌ N-Acetyl-L-glutamyl 5-phosphate + H+ + Nicotinamide adenine dinucleotide phosphate - reduced  (cytosol)
   Genes: WP_076482966.1

13. Acetylornithine transaminase, EC 2.6.1.11
   N2-Acetyl-L-ornithine + 2-Oxoglutarate ⇌ N-Acetyl-L-glutamate 5-semialdehyde + L-Glutamate  (cytosol)
   Genes: WP_076482969.1 or WP_083709697.1

14. N-acetylornithine deacetylase
   N-Acetyl-L-glutamate 5-semialdehyde + H2O → Acetate + L-Glutamate 5-semialdehyde  (cytosol)
   Genes: WP_076475784.1 or WP_076477907.1

15. L-glutamate 5-semialdehyde dehydratase (spontaneous)
   L-Glutamate 5-semialdehyde → 1-Pyrroline-5-carboxylate + H+ + H2O  (cytosol)
   Genes: none (spontaneous)

16. 1-pyrroline-5-carboxylate dehydrogenase, EC 1.5.1.12
   1-Pyrroline-5-carboxylate + 2 H2O + Nicotinamide adenine dinucleotide → L-Glutamate + H+ + Nicotinamide adenine dinucleotide - reduced  (cytosol)
   Genes: WP_076476551.1

17. Glutamate 5-kinase, EC 2.7.2.11
   ATP + L-Glutamate → ADP + L-Glutamate 5-phosphate  (cytosol)
   Genes: WP_076480629.1

18. Glutamate-5-semialdehyde dehydrogenase, EC 1.2.1.41
   L-Glutamate 5-phosphate + H+ + Nicotinamide adenine dinucleotide phosphate - reduced → L-Glutamate 5-semialdehyde + Nicotinamide adenine dinucleotide phosphate + Phosphate  (cytosol)
   Genes: WP_076480014.1

19. Glutamate 5 semialdehyde dehydrogenase, EC 1.2.1.41
   L-Glutamate 5-phosphate + H+ + Nicotinamide adenine dinucleotide - reduced → L-Glutamate 5-semialdehyde + Nicotinamide adenine dinucleotide + Phosphate  (cytosol)
   Genes: WP_076480014.1

20. Pyrroline-5-carboxylate reductase, EC 1.5.1.2
   1-Pyrroline-5-carboxylate + 2 H+ + Nicotinamide adenine dinucleotide phosphate - reduced → Nicotinamide adenine dinucleotide phosphate + L-Proline  (cytosol)
   Genes: WP_076475981.1

21. Proline dehydrogenase, EC 1.5.99.8
   Flavin adenine dinucleotide oxidized + L-Proline → 1-Pyrroline-5-carboxylate + Flavin adenine dinucleotide reduced + H+  (cytosol)
   Genes: WP_076476549.1

22. Pyrroline-5-carboxylate reductase(nadh), EC 1.5.99.8
   1-Pyrroline-5-carboxylate + 2 H+ + Nicotinamide adenine dinucleotide - reduced → Nicotinamide adenine dinucleotide + L-Proline  (cytosol)
   Genes: WP_076475981.1

23. Succinate-semialdehyde dehydrogenase (NAD), EC 1.2.1.24
   H2O + Nicotinamide adenine dinucleotide + Succinic semialdehyde → 2 H+ + Nicotinamide adenine dinucleotide - reduced + Succinate  (cytosol)
   Genes: WP_076476004.1 or WP_076476644.1 or WP_076479717.1 or (WP_076479348.1 and WP_076482557.1)

24. Succinate-semialdehyde dehydrogenase (NADP), EC 1.2.1.79
   H2O + Nicotinamide adenine dinucleotide phosphate + Succinic semialdehyde → 2 H+ + Nicotinamide adenine dinucleotide phosphate - reduced + Succinate  (cytosol)
   Genes: WP_076476004.1 or WP_076476644.1 or WP_076479348.1 or WP_076479717.1 or WP_076482557.1 or (WP_076479348.1 and WP_076482557.1)

25. Ornithine cyclodeaminase, EC 4.3.1.12
   Ornithine → Ammonium + L-Proline  (cytosol)
   Genes: WP_076481820.1

26. Ornithine transaminase, EC 2.6.1.13
   2-Oxoglutarate + Ornithine → L-Glutamate + L-Glutamate 5-semialdehyde  (cytosol)
   Genes: WP_083709303.1

27. Carbamoyl-phosphate synthase (glutamine-hydrolysing), EC 6.3.5.5
   2 ATP + L-Glutamine + H2O + Bicarbonate → 2 ADP + Carbamoyl phosphate + L-Glutamate + 2 H+ + Phosphate  (cytosol)
   Genes: WP_076477750.1 or WP_076477752.1

Subsystem: Arginine and proline metabolism